# Glycine, serine and threonine metabolism - Apirhabdus apintestini
KEGG pathway aapt00260
Organism: Apirhabdus apintestini (Prokaryotes > Bacteria > Enterobacteria > Apirhabdus)
Projected from a reference pathway through KEGG orthologs, so not all of it need apply to this organism.
Only part of this genome's gene assignments is listed here.
Class: Metabolism > Amino acid metabolism

## Reactions
  3-Phospho-D-glycerate <=> 3-Phosphonooxypyruvate. 3-Phospho-D-glycerate + NAD+ <=> 3-Phosphonooxypyruvate + NADH + H+ (R01513, EC 1.1.1.95). Catalysed by D-3-phosphoglycerate dehydrogenase / 2-oxoglutarate reductase: serA (QNH14_16620).
  L-Threonine => L-2-Amino-3-oxobutanoic acid. L-Threonine + NAD+ <=> L-2-Amino-3-oxobutanoic acid + NADH + H+ (R01465, EC 1.1.1.103). Catalysed by threonine 3-dehydrogenase: tdh (QNH14_20285).
  L-Serine => L-Tryptophan. L-Serine + Indoleglycerol phosphate <=> L-Tryptophan + D-Glyceraldehyde 3-phosphate + H2O (R02722, EC 4.2.1.20). Catalysed by tryptophan synthase alpha chain: trpA (QNH14_08220).
  2-Phospho-D-glycerate <=> 3-Phospho-D-glycerate (R01518, EC 5.4.2.11, 5.4.2.12). Catalysed by 2,3-bisphosphoglycerate-dependent phosphoglycerate mutase: gpmA (QNH14_11645); 2,3-bisphosphoglycerate-independent phosphoglycerate mutase: gpmM (QNH14_20270).

## Other genes on the map
  gcvH (QNH14_16540): glycine cleavage system H protein [K02437]
